Organism: Patagioenas fasciata monilis. Proteins placed by automatic annotation (unreviewed entries).

Member: medium-chain acyl-CoA dehydrogenase (EC 1.3.8.7). Genes: ACADM (AV530_007362, A0A1V4JXT4)
  hexanoyl-CoA + oxidized [electron-transfer flavoprotein] + H(+) = (2E)-hexenoyl-CoA + reduced [electron-transfer flavoprotein] [RHEA:43464]
  oxidized [electron-transfer flavoprotein] + hexadecanoyl-CoA + H(+) = (2E)-hexadecenoyl-CoA + reduced [electron-transfer flavoprotein] [RHEA:43448]
  tetradecanoyl-CoA + oxidized [electron-transfer flavoprotein] + H(+) = (2E)-tetradecenoyl-CoA + reduced [electron-transfer flavoprotein] [RHEA:47316]
  dodecanoyl-CoA + oxidized [electron-transfer flavoprotein] + H(+) = (2E)-dodecenoyl-CoA + reduced [electron-transfer flavoprotein] [RHEA:47296]
  a medium-chain 2,3-saturated fatty acyl-CoA + oxidized [electron-transfer flavoprotein] + H(+) = a medium-chain (2E)-enoyl-CoA + reduced [electron-transfer flavoprotein] [RHEA:14477]
  pentanoyl-CoA + oxidized [electron-transfer flavoprotein] + H(+) = (2E)-pentenoyl-CoA + reduced [electron-transfer flavoprotein] [RHEA:43456]
  decanoyl-CoA + oxidized [electron-transfer flavoprotein] + H(+) = (2E)-decenoyl-CoA + reduced [electron-transfer flavoprotein] [RHEA:48176]
  octanoyl-CoA + oxidized [electron-transfer flavoprotein] + H(+) = (2E)-octenoyl-CoA + reduced [electron-transfer flavoprotein] [RHEA:48180]
Member: long-chain-acyl-CoA dehydrogenase (EC 1.3.8.8). Genes: ACADL (AV530_002583, A0A1V4K712)
  hexanoyl-CoA + oxidized [electron-transfer flavoprotein] + H(+) = (2E)-hexenoyl-CoA + reduced [electron-transfer flavoprotein] [RHEA:43464]
  oxidized [electron-transfer flavoprotein] + hexadecanoyl-CoA + H(+) = (2E)-hexadecenoyl-CoA + reduced [electron-transfer flavoprotein] [RHEA:43448]
  tetradecanoyl-CoA + oxidized [electron-transfer flavoprotein] + H(+) = (2E)-tetradecenoyl-CoA + reduced [electron-transfer flavoprotein] [RHEA:47316]
  dodecanoyl-CoA + oxidized [electron-transfer flavoprotein] + H(+) = (2E)-dodecenoyl-CoA + reduced [electron-transfer flavoprotein] [RHEA:47296]
  decanoyl-CoA + oxidized [electron-transfer flavoprotein] + H(+) = (2E)-decenoyl-CoA + reduced [electron-transfer flavoprotein] [RHEA:48176]
  octanoyl-CoA + oxidized [electron-transfer flavoprotein] + H(+) = (2E)-octenoyl-CoA + reduced [electron-transfer flavoprotein] [RHEA:48180]
  octadecanoyl-CoA + oxidized [electron-transfer flavoprotein] + H(+) = (2E)-octadecenoyl-CoA + reduced [electron-transfer flavoprotein] [RHEA:47240]
  oxidized [electron-transfer flavoprotein] + (9Z)-octadecenoyl-CoA + H(+) = (2E,9Z)-octadecadienoyl-CoA + reduced [electron-transfer flavoprotein] [RHEA:47300]
  a long-chain 2,3-saturated fatty acyl-CoA + oxidized [electron-transfer flavoprotein] + H(+) = a long-chain (2E)-enoyl-CoA + reduced [electron-transfer flavoprotein] [RHEA:17721]
  eicosanoyl-CoA + oxidized [electron-transfer flavoprotein] + H(+) = (2E)-eicosenoyl-CoA + reduced [electron-transfer flavoprotein] [RHEA:47236]
  (5Z)-tetradecenoyl-CoA + oxidized [electron-transfer flavoprotein] + H(+) = (2E,5Z)-tetradecadienoyl-CoA + reduced [electron-transfer flavoprotein] [RHEA:47448]
  docosanoyl-CoA + oxidized [electron-transfer flavoprotein] + H(+) = (2E)-docosenoyl-CoA + reduced [electron-transfer flavoprotein] [RHEA:47228]
  tetracosanoyl-CoA + oxidized [electron-transfer flavoprotein] + H(+) = (2E)-tetracosenoyl-CoA + reduced [electron-transfer flavoprotein] [RHEA:47232]

Pathway: mitochondrial fatty acid beta-oxidation (lipid metabolism) in Patagioenas fasciata monilis.
